# Solute transport > carrier-mediated transport > APC superfamily > APC family > gamma-aminobutyric acid transporter (GABP)

Organism: Davidia involucrata
Source: MapMan bin assignment (PLAZA 5.0)

Genes assigned to this bin (3):
- Dinv12776
- Dinv14670
- Dinv16149

Identifier: 24.2.3.5.3
Parent bin: Solute transport > carrier-mediated transport > APC superfamily > APC family
